Selenocysteinyl-tRNA(Sec) biosynthesis in Aliiroseovarius crassostreae

Class: Aminoacyl-tRNA biosynthesis. Proteins placed by automatic annotation (unreviewed entries).

Sub-pathway: L-seryl-tRNA(Sec) from L-serine and tRNA(Sec)
Step 1 of 1: serine--tRNA ligase (EC 6.1.1.11). Genes: serS (AKJ29_11845, A0A0P7J5N1)
  tRNA(Sec) + L-serine + ATP = L-seryl-tRNA(Sec) + AMP + diphosphate + H(+) [RHEA:42580]
  tRNA(Ser) + L-serine + ATP = L-seryl-tRNA(Ser) + AMP + diphosphate + H(+) [RHEA:12292]
